Coenzyme F0 biosynthesis in Haloferax prahovense DSM 18310

Class: Cofactor biosynthesis. Proteins placed by automatic annotation (unreviewed entries).

Member: 7,8-didemethyl-8-hydroxy-5-deazariboflavin synthase (EC 4.3.1.32). Genes: cofG (C457_15165, M0G3K1)
  5-amino-5-(4-hydroxybenzyl)-6-(D-ribitylimino)-5,6-dihydrouracil + S-adenosyl-L-methionine = 7,8-didemethyl-8-hydroxy-5-deazariboflavin + 5'-deoxyadenosine + L-methionine + NH4(+) + H(+) [RHEA:55204]
